A KEGG organism pathway
Organism: Allofrancisella heilbronnii W12-1067
Genes are placed on KEGG's reference pathway by orthology. The organism may not use every step.
Only part of this genome's gene assignments is listed here.

[Reactions]
  Benzoylacetyl-CoA => Acetyl-CoA + Benzoyl-CoA. Benzoylacetyl-CoA + CoA <=> Benzoyl-CoA + Acetyl-CoA (R05506, EC 2.3.1.16). Catalysed by acetyl-CoA acyltransferase: FRA_02030.

The pathway described above: Ethylbenzene degradation - Allofrancisella heilbronnii W12-1067
KEGG pathway ahei00642
Class: Metabolism > Xenobiotics biodegradation and metabolism
